RNA degradation - Nitratidesulfovibrio vulgaris Miyazaki F
KEGG pathway dvm03018
Organism: Nitratidesulfovibrio vulgaris Miyazaki F (Prokaryotes > Bacteria > Thermodesulfobacteriota > Nitratidesulfovibrio)
The steps and any description are KEGG's general ones. This genome's genes are matched to them by orthology.
Class: Genetic Information Processing > Folding, sorting and degradation

[Genes]
  DvMF_2376: ribonuclease, Rne/Rng family [K08300; EC 3.1.26.12]
  DvMF_1810: Phosphopyruvate hydratase [K01689; EC 4.2.1.11]
  DvMF_2508: Polyribonucleotide nucleotidyltransferase [K00962; EC 2.7.7.8]
  DvMF_3057: DEAD/DEAH box helicase domain protein [K11927; EC 5.6.2.7]
  DvMF_0925: ribonuclease R [K12573; EC 3.1.13.1]
  DvMF_2125: DEAD/DEAH box helicase domain protein [K05592; EC 5.6.2.7]
  DvMF_2252: DEAD/DEAH box helicase domain protein [K05592; EC 5.6.2.7]
  DvMF_0491: transcription termination factor Rho [K03628]
  DvMF_1184: RNA binding metal dependent phosphohydrolase [K18682; EC 3.1.-.-]
  DvMF_2926: beta-lactamase domain protein [K12574; EC 3.1.-.-]
  DvMF_0763: Diphosphate--fructose-6-phosphate 1-phosphotransferase [K00850; EC 2.7.1.11]
  DvMF_2835: chaperone protein DnaK [K04043]
  DvMF_3064: chaperonin GroEL [K04077; EC 5.6.1.7]
  DvMF_1427: metal dependent phosphohydrolase [K00970; EC 2.7.7.19]
